UMP biosynthesis via de novo pathway in Panstrongylus megistus

Class: Pyrimidine metabolism. Proteins placed by automatic annotation (unreviewed entries).

Sub-pathway: orotate from (S)-dihydroorotate (quinone route)
Step 1 of 1: dihydroorotate dehydrogenase (quinone) (EC 1.3.5.2). Genes: A0A069DTM0
  (S)-dihydroorotate + a quinone = orotate + a quinol [RHEA:30187]
